Organism: Chromochloris zofingiensis
Source: CzofingiensisCyc enzyme list, placed on PMN pathways by enzyme name (computationally predicted pathway/genome database)

Reaction steps:
1. phytol + CTP => H+ + phytyl monophosphate + CDP (EC 2.7.1.182)
   enzyme: phytol kinase, encoded by UNPLg00008, Cz15g09120
2. phytyl monophosphate + a nucleoside triphosphate => phytyl diphosphate + a nucleoside diphosphate (EC 2.7.4)
   no enzyme is linked to this step in the database

Genes (2): UNPLg00008, Cz15g09120

This is the pathway phytol salvage pathway

Identifier: PWY-5107
Synonyms: phytyl-PP biosynthesis (from phytol); phytyl-diphosphate biosynthesis (from phytol)
Pathway class: Diterpenoid Biosynthesis
Linked pathways: phytyl diphosphate -> vitamin E biosynthesis (tocopherols) -> phylloquinol biosynthesis; phytol -> chlorophyll a degradation I
Evidence in the reference record: experimental
References: PMID 16306049, 16361393

Summary (from the reference record of this pathway):
General Information: During senescence chlorophyll is degraded by chlorophyllase. This results in the release of large amounts of chlorophyllide and phytol. Although the degradation pathway of chlorophyllide (see chlorophyll a degradation I) has been the subject of a number of studies, the fate of phytol is not so clear. It has been shown that chlorophyll degradation is linked to vitamin E biosynthesis (tocopherols) during senescence, prompting the hypothesis that phytol released from chlorophyll might be channeled into tocopherol synthesis via a salvage pathway. This view was further supported by the phenotype of the Arabidopsis phytol kinase mutant vte5-1. Blocking the first step of phytol salvage, the mutant seed tocopherol levels were reduced to 20% of the wild type[PMID 16361393]. Feeding experiments of Arabidopsis seedlings with radioactive phytol have indeed shown that, besides chlorophyll, free phytol is incorporated into tocopherol and a variety of undefined lipid esters [PMID 16306049]. Moreover, although it is unlikely that large amounts of phytol released from chlorophyll degradation be incorporated into phylloquinone, this compound was nevertheless identified as a product of phytol recycling along with the other lipid esters [PMID 16306049]. Enzymatic steps: Although both enzyme activities required for this pathway (phytol kinase and phytyl-P kinase activities) have been detected in plants, only the enzymes catalyzing the phytol kinase reaction has been isolated: a mutant involved in tocopherol biosynthesis in Arabidopsis (vte5-1) has been shown to be affected in phytyl-P formation. The gene affected by the mutation was subsequently shown to encode a protein with phytol kinase activity when heterologously expressed in E. coli[PMID 16361393].
